3-deoxy-D-manno-octulosonate biosynthesis in Massilia violaceinigra

Class: Carbohydrate biosynthesis. Proteins placed by automatic annotation (unreviewed entries).

Sub-pathway: 3-deoxy-D-manno-octulosonate from D-ribulose 5-phosphate
Step 2 of 3: 3-deoxy-8-phosphooctulonate synthase (EC 2.5.1.55). Genes: kdsA (CR152_15360, A0A2D2DLA5)
  D-arabinose 5-phosphate + phosphoenolpyruvate + H2O = 3-deoxy-alpha-D-manno-2-octulosonate-8-phosphate + phosphate [RHEA:14053]
